Organism: Leptospira interrogans serovar Lai 56601, genome GCF_000092565.1 (Spirochaetota); 5 of 5 orthologous groups of one pathway present.

- GcvP1, Glycine cleavage system protein P (pyridoxal-binding), N-terminal domain (COG0403; EC 1.4.4.2): LA_RS01550 (WP_001089349.1, 964 aa)
- GcvP2, Glycine cleavage system protein P (pyridoxal-binding), C-terminal domain (COG1003; EC 1.4.4.2): LA_RS01550 (WP_001089349.1, 964 aa)
- GcvT, Glycine cleavage system protein T (aminomethyltransferase) (COG0404; EC 2.1.2.10): LA_RS01560 (WP_001973508.1, 371 aa)
- GcvH, Glycine cleavage system protein H (lipoate-binding) (COG0509): LA_RS01555 (WP_000852369.1, 130 aa)
- Lpd, Dihydrolipoyl dehydrogenase (COG1249; EC 1.8.1.4): LA_RS05080 (WP_001271667.1, 467 aa), LA_RS08785 (WP_000666062.1, 460 aa), LA_RS11930 (WP_001115270.1, 472 aa)

Pathway or system: Glycine cleavage.
